Regulon: GSMUA_Achr10G03980_001 targets (part 1 of 2)
Species: Musa acuminata
Database: PlantRegMap
Method: promoter scan with the factor's binding motif, no further support

Genes with the motif in their promoter (1409):
GSMUA_Achr10G00680_001, GSMUA_Achr10G00730_001, GSMUA_Achr10G00840_001, GSMUA_Achr10G01330_001, GSMUA_Achr10G01360_001, GSMUA_Achr10G01400_001, GSMUA_Achr10G01620_001, GSMUA_Achr10G01710_001, GSMUA_Achr10G01750_001, GSMUA_Achr10G02700_001, GSMUA_Achr10G02930_001, GSMUA_Achr10G03350_001, GSMUA_Achr10G03360_001, GSMUA_Achr10G03860_001, GSMUA_Achr10G04150_001, GSMUA_Achr10G04520_001, GSMUA_Achr10G04602_001, GSMUA_Achr10G04610_001, GSMUA_Achr10G05620_001, GSMUA_Achr10G05730_001, GSMUA_Achr10G06480_001, GSMUA_Achr10G06690_001, GSMUA_Achr10G06840_001, GSMUA_Achr10G07180_001, GSMUA_Achr10G07430_001,
GSMUA_Achr10G07990_001, GSMUA_Achr10G08000_001, GSMUA_Achr10G08330_001, GSMUA_Achr10G08490_001, GSMUA_Achr10G08510_001, GSMUA_Achr10G09110_001, GSMUA_Achr10G09290_001, GSMUA_Achr10G09320_001, GSMUA_Achr10G10370_001, GSMUA_Achr10G11120_001, GSMUA_Achr10G11180_001, GSMUA_Achr10G12420_001, GSMUA_Achr10G12430_001, GSMUA_Achr10G13250_001, GSMUA_Achr10G13710_001, GSMUA_Achr10G13820_001, GSMUA_Achr10G13860_001, GSMUA_Achr10G14020_001, GSMUA_Achr10G14310_001, GSMUA_Achr10G14630_001, GSMUA_Achr10G14710_001, GSMUA_Achr10G14740_001, GSMUA_Achr10G14900_001, GSMUA_Achr10G14940_001, GSMUA_Achr10G15000_001,
GSMUA_Achr10G15150_001, GSMUA_Achr10G15290_001, GSMUA_Achr10G15450_001, GSMUA_Achr10G15480_001, GSMUA_Achr10G16900_001, GSMUA_Achr10G16950_001, GSMUA_Achr10G17190_001, GSMUA_Achr10G17200_001, GSMUA_Achr10G17370_001, GSMUA_Achr10G17380_001, GSMUA_Achr10G17530_001, GSMUA_Achr10G17820_001, GSMUA_Achr10G18590_001, GSMUA_Achr10G18670_001, GSMUA_Achr10G18770_001, GSMUA_Achr10G19040_001, GSMUA_Achr10G19210_001, GSMUA_Achr10G19930_001, GSMUA_Achr10G20120_001, GSMUA_Achr10G20180_001, GSMUA_Achr10G20600_001, GSMUA_Achr10G20610_001, GSMUA_Achr10G20710_001, GSMUA_Achr10G20870_001, GSMUA_Achr10G21060_001,
GSMUA_Achr10G21470_001, GSMUA_Achr10G21600_001, GSMUA_Achr10G21870_001, GSMUA_Achr10G22360_001, GSMUA_Achr10G22400_001, GSMUA_Achr10G22560_001, GSMUA_Achr10G22720_001, GSMUA_Achr10G22730_001, GSMUA_Achr10G23460_001, GSMUA_Achr10G23570_001, GSMUA_Achr10G23610_001, GSMUA_Achr10G23690_001, GSMUA_Achr10G24060_001, GSMUA_Achr10G24070_001, GSMUA_Achr10G24520_001, GSMUA_Achr10G24650_001, GSMUA_Achr10G24670_001, GSMUA_Achr10G24760_001, GSMUA_Achr10G24810_001, GSMUA_Achr10G24870_001, GSMUA_Achr10G25180_001, GSMUA_Achr10G25270_001, GSMUA_Achr10G25490_001, GSMUA_Achr10G25550_001, GSMUA_Achr10G25740_001,
GSMUA_Achr10G25870_001, GSMUA_Achr10G26140_001, GSMUA_Achr10G26190_001, GSMUA_Achr10G26700_001, GSMUA_Achr10G26770_001, GSMUA_Achr10G26870_001, GSMUA_Achr10G27630_001, GSMUA_Achr10G28510_001, GSMUA_Achr10G28540_001, GSMUA_Achr10G28720_001, GSMUA_Achr10G29390_001, GSMUA_Achr10G29540_001, GSMUA_Achr10G29960_001, GSMUA_Achr10G30250_001, GSMUA_Achr10G30260_001, GSMUA_Achr10G30560_001, GSMUA_Achr10G31140_001, GSMUA_Achr10G31340_001, GSMUA_Achr10G31400_001, GSMUA_Achr11G00210_001, GSMUA_Achr11G00600_001, GSMUA_Achr11G00690_001, GSMUA_Achr11G00920_001, GSMUA_Achr11G00950_001, GSMUA_Achr11G01870_001,
GSMUA_Achr11G02010_001, GSMUA_Achr11G02110_001, GSMUA_Achr11G02300_001, GSMUA_Achr11G02360_001, GSMUA_Achr11G03050_001, GSMUA_Achr11G03470_001, GSMUA_Achr11G03750_001, GSMUA_Achr11G03820_001, GSMUA_Achr11G04120_001, GSMUA_Achr11G04140_001, GSMUA_Achr11G04260_001, GSMUA_Achr11G04360_001, GSMUA_Achr11G04750_001, GSMUA_Achr11G04880_001, GSMUA_Achr11G04940_001, GSMUA_Achr11G04950_001, GSMUA_Achr11G04960_001, GSMUA_Achr11G05430_001, GSMUA_Achr11G05450_001, GSMUA_Achr11G05800_001, GSMUA_Achr11G06450_001, GSMUA_Achr11G07130_001, GSMUA_Achr11G07140_001, GSMUA_Achr11G07190_001, GSMUA_Achr11G07360_001,
GSMUA_Achr11G07830_001, GSMUA_Achr11G08200_001, GSMUA_Achr11G08300_001, GSMUA_Achr11G08380_001, GSMUA_Achr11G08410_001, GSMUA_Achr11G09350_001, GSMUA_Achr11G09600_001, GSMUA_Achr11G09810_001, GSMUA_Achr11G09880_001, GSMUA_Achr11G09910_001, GSMUA_Achr11G10280_001, GSMUA_Achr11G10400_001, GSMUA_Achr11G10530_001, GSMUA_Achr11G10690_001, GSMUA_Achr11G10740_001, GSMUA_Achr11G10860_001, GSMUA_Achr11G11140_001, GSMUA_Achr11G11470_001, GSMUA_Achr11G11950_001, GSMUA_Achr11G12190_001, GSMUA_Achr11G12340_001, GSMUA_Achr11G12350_001, GSMUA_Achr11G12430_001, GSMUA_Achr11G12660_001, GSMUA_Achr11G12720_001,
GSMUA_Achr11G12760_001, GSMUA_Achr11G12770_001, GSMUA_Achr11G12910_001, GSMUA_Achr11G13430_001, GSMUA_Achr11G13560_001, GSMUA_Achr11G14690_001, GSMUA_Achr11G14800_001, GSMUA_Achr11G15240_001, GSMUA_Achr11G15260_001, GSMUA_Achr11G15610_001, GSMUA_Achr11G16010_001, GSMUA_Achr11G16160_001, GSMUA_Achr11G16530_001, GSMUA_Achr11G16610_001, GSMUA_Achr11G16690_001, GSMUA_Achr11G16700_001, GSMUA_Achr11G17120_001, GSMUA_Achr11G17250_001, GSMUA_Achr11G17450_001, GSMUA_Achr11G17960_001, GSMUA_Achr11G17970_001, GSMUA_Achr11G18220_001, GSMUA_Achr11G18780_001, GSMUA_Achr11G19260_001, GSMUA_Achr11G19570_001,
GSMUA_Achr11G19790_001, GSMUA_Achr11G20000_001, GSMUA_Achr11G20080_001, GSMUA_Achr11G21280_001, GSMUA_Achr11G21320_001, GSMUA_Achr11G21590_001, GSMUA_Achr11G21600_001, GSMUA_Achr11G22040_001, GSMUA_Achr11G22110_001, GSMUA_Achr11G22330_001, GSMUA_Achr11G22420_001, GSMUA_Achr11G22550_001, GSMUA_Achr11G23120_001, GSMUA_Achr11G23420_001, GSMUA_Achr11G23490_001, GSMUA_Achr11G23720_001, GSMUA_Achr11G24070_001, GSMUA_Achr11G24320_001, GSMUA_Achr11G24720_001, GSMUA_Achr11G24730_001, GSMUA_Achr11G25630_001, GSMUA_Achr11G26730_001, GSMUA_Achr11G26740_001, GSMUA_Achr1G00120_001, GSMUA_Achr1G00780_001,
GSMUA_Achr1G01010_001, GSMUA_Achr1G01260_001, GSMUA_Achr1G01500_001, GSMUA_Achr1G01700_001, GSMUA_Achr1G01920_001, GSMUA_Achr1G02170_001, GSMUA_Achr1G02190_001, GSMUA_Achr1G02440_001, GSMUA_Achr1G02870_001, GSMUA_Achr1G02900_001, GSMUA_Achr1G03400_001, GSMUA_Achr1G03760_001, GSMUA_Achr1G03940_001, GSMUA_Achr1G04840_001, GSMUA_Achr1G05000_001, GSMUA_Achr1G05290_001, GSMUA_Achr1G05600_001, GSMUA_Achr1G05680_001, GSMUA_Achr1G05890_001, GSMUA_Achr1G06100_001, GSMUA_Achr1G06110_001, GSMUA_Achr1G06120_001, GSMUA_Achr1G06440_001, GSMUA_Achr1G06700_001, GSMUA_Achr1G07110_001,
GSMUA_Achr1G07630_001, GSMUA_Achr1G08460_001, GSMUA_Achr1G08630_001, GSMUA_Achr1G09402_001, GSMUA_Achr1G09640_001, GSMUA_Achr1G09750_001, GSMUA_Achr1G10570_001, GSMUA_Achr1G11572_001, GSMUA_Achr1G11720_001, GSMUA_Achr1G11780_001, GSMUA_Achr1G11910_001, GSMUA_Achr1G12250_001, GSMUA_Achr1G12322_001, GSMUA_Achr1G12680_001, GSMUA_Achr1G12930_001, GSMUA_Achr1G12940_001, GSMUA_Achr1G13880_001, GSMUA_Achr1G14390_001, GSMUA_Achr1G14480_001, GSMUA_Achr1G14510_001, GSMUA_Achr1G14530_001, GSMUA_Achr1G14750_001, GSMUA_Achr1G15940_001, GSMUA_Achr1G17070_001, GSMUA_Achr1G17450_001,
GSMUA_Achr1G17660_001, GSMUA_Achr1G17980_001, GSMUA_Achr1G18400_001, GSMUA_Achr1G18470_001, GSMUA_Achr1G18630_001, GSMUA_Achr1G19420_001, GSMUA_Achr1G19770_001, GSMUA_Achr1G19880_001, GSMUA_Achr1G20390_001, GSMUA_Achr1G20720_001, GSMUA_Achr1G20790_001, GSMUA_Achr1G20830_001, GSMUA_Achr1G20970_001, GSMUA_Achr1G21600_001, GSMUA_Achr1G21840_001, GSMUA_Achr1G21942_001, GSMUA_Achr1G22600_001, GSMUA_Achr1G23110_001, GSMUA_Achr1G23360_001, GSMUA_Achr1G23460_001, GSMUA_Achr1G23500_001, GSMUA_Achr1G23560_001, GSMUA_Achr1G24380_001, GSMUA_Achr1G24560_001, GSMUA_Achr1G24680_001,
GSMUA_Achr1G25140_001, GSMUA_Achr1G25250_001, GSMUA_Achr1G26010_001, GSMUA_Achr1G26140_001, GSMUA_Achr1G26250_001, GSMUA_Achr1G26320_001, GSMUA_Achr1G26500_001, GSMUA_Achr1G26750_001, GSMUA_Achr1G27380_001, GSMUA_Achr1G27480_001, GSMUA_Achr1G28160_001, GSMUA_Achr1G28310_001, GSMUA_Achr2G00080_001, GSMUA_Achr2G00090_001, GSMUA_Achr2G00650_001, GSMUA_Achr2G00690_001, GSMUA_Achr2G01060_001, GSMUA_Achr2G01540_001, GSMUA_Achr2G01630_001, GSMUA_Achr2G01890_001, GSMUA_Achr2G03310_001, GSMUA_Achr2G03440_001, GSMUA_Achr2G03580_001, GSMUA_Achr2G03640_001, GSMUA_Achr2G03670_001,
GSMUA_Achr2G03890_001, GSMUA_Achr2G04540_001, GSMUA_Achr2G04640_001, GSMUA_Achr2G05110_001, GSMUA_Achr2G05140_001, GSMUA_Achr2G05470_001, GSMUA_Achr2G05830_001, GSMUA_Achr2G05890_001, GSMUA_Achr2G06070_001, GSMUA_Achr2G06550_001, GSMUA_Achr2G06590_001, GSMUA_Achr2G06660_001, GSMUA_Achr2G06740_001, GSMUA_Achr2G07060_001, GSMUA_Achr2G07400_001, GSMUA_Achr2G07470_001, GSMUA_Achr2G07560_001, GSMUA_Achr2G08110_001, GSMUA_Achr2G08220_001, GSMUA_Achr2G08260_001, GSMUA_Achr2G08490_001, GSMUA_Achr2G08510_001, GSMUA_Achr2G08820_001, GSMUA_Achr2G08900_001, GSMUA_Achr2G08930_001,
GSMUA_Achr2G09410_001, GSMUA_Achr2G09590_001, GSMUA_Achr2G09630_001, GSMUA_Achr2G10290_001, GSMUA_Achr2G10950_001, GSMUA_Achr2G11080_001, GSMUA_Achr2G11120_001, GSMUA_Achr2G11320_001, GSMUA_Achr2G11990_001, GSMUA_Achr2G12683_001, GSMUA_Achr2G12860_001, GSMUA_Achr2G13010_001, GSMUA_Achr2G13050_001, GSMUA_Achr2G13180_001, GSMUA_Achr2G13240_001, GSMUA_Achr2G13810_001, GSMUA_Achr2G13890_001, GSMUA_Achr2G13940_001, GSMUA_Achr2G14000_001, GSMUA_Achr2G14270_001, GSMUA_Achr2G14500_001, GSMUA_Achr2G14780_001, GSMUA_Achr2G14950_001, GSMUA_Achr2G15100_001, GSMUA_Achr2G15340_001,
GSMUA_Achr2G15400_001, GSMUA_Achr2G15600_001, GSMUA_Achr2G15690_001, GSMUA_Achr2G16380_001, GSMUA_Achr2G16420_001, GSMUA_Achr2G16740_001, GSMUA_Achr2G16780_001, GSMUA_Achr2G17100_001, GSMUA_Achr2G17340_001, GSMUA_Achr2G17900_001, GSMUA_Achr2G18330_001, GSMUA_Achr2G18470_001, GSMUA_Achr2G18510_001, GSMUA_Achr2G18670_001, GSMUA_Achr2G19600_001, GSMUA_Achr2G19690_001, GSMUA_Achr2G19800_001, GSMUA_Achr2G20270_001, GSMUA_Achr2G20440_001, GSMUA_Achr2G20510_001, GSMUA_Achr2G20670_001, GSMUA_Achr2G20850_001, GSMUA_Achr2G20870_001, GSMUA_Achr2G21160_001, GSMUA_Achr2G21290_001,
GSMUA_Achr2G21530_001, GSMUA_Achr2G21620_001, GSMUA_Achr2G22000_001, GSMUA_Achr2G22020_001, GSMUA_Achr2G22030_001, GSMUA_Achr2G22170_001, GSMUA_Achr2G22260_001, GSMUA_Achr2G22310_001, GSMUA_Achr2G22390_001, GSMUA_Achr2G22450_001, GSMUA_Achr2G22850_001, GSMUA_Achr2G23180_001, GSMUA_Achr3G00600_001, GSMUA_Achr3G01620_001, GSMUA_Achr3G01650_001, GSMUA_Achr3G01750_001, GSMUA_Achr3G01950_001, GSMUA_Achr3G01980_001, GSMUA_Achr3G02020_001, GSMUA_Achr3G02090_001, GSMUA_Achr3G02150_001, GSMUA_Achr3G02210_001, GSMUA_Achr3G02510_001, GSMUA_Achr3G02690_001, GSMUA_Achr3G03100_001,
GSMUA_Achr3G03330_001, GSMUA_Achr3G03410_001, GSMUA_Achr3G03460_001, GSMUA_Achr3G03540_001, GSMUA_Achr3G03620_001, GSMUA_Achr3G03640_001, GSMUA_Achr3G04040_001, GSMUA_Achr3G04070_001, GSMUA_Achr3G04080_001, GSMUA_Achr3G04640_001, GSMUA_Achr3G04700_001, GSMUA_Achr3G04810_001, GSMUA_Achr3G05090_001, GSMUA_Achr3G05350_001, GSMUA_Achr3G06170_001, GSMUA_Achr3G06820_001, GSMUA_Achr3G06830_001, GSMUA_Achr3G06930_001, GSMUA_Achr3G07440_001, GSMUA_Achr3G07620_001, GSMUA_Achr3G07840_001, GSMUA_Achr3G07910_001, GSMUA_Achr3G08770_001, GSMUA_Achr3G08900_001, GSMUA_Achr3G08930_001,
GSMUA_Achr3G09230_001, GSMUA_Achr3G09240_001, GSMUA_Achr3G09360_001, GSMUA_Achr3G09630_001, GSMUA_Achr3G09890_001, GSMUA_Achr3G10390_001, GSMUA_Achr3G10580_001, GSMUA_Achr3G10732_001, GSMUA_Achr3G11010_001, GSMUA_Achr3G11220_001, GSMUA_Achr3G11310_001, GSMUA_Achr3G11510_001, GSMUA_Achr3G11550_001, GSMUA_Achr3G11960_001, GSMUA_Achr3G12180_001, GSMUA_Achr3G12960_001, GSMUA_Achr3G13050_001, GSMUA_Achr3G13470_001, GSMUA_Achr3G13560_001, GSMUA_Achr3G13790_001, GSMUA_Achr3G13810_001, GSMUA_Achr3G14270_001, GSMUA_Achr3G14400_001, GSMUA_Achr3G14530_001, GSMUA_Achr3G14560_001,
GSMUA_Achr3G14570_001, GSMUA_Achr3G14990_001, GSMUA_Achr3G15040_001, GSMUA_Achr3G15140_001, GSMUA_Achr3G15190_001, GSMUA_Achr3G15230_001, GSMUA_Achr3G16050_001, GSMUA_Achr3G16520_001, GSMUA_Achr3G16530_001, GSMUA_Achr3G16790_001, GSMUA_Achr3G16860_001, GSMUA_Achr3G17050_001, GSMUA_Achr3G17170_001, GSMUA_Achr3G17420_001, GSMUA_Achr3G18640_001, GSMUA_Achr3G19140_001, GSMUA_Achr3G19150_001, GSMUA_Achr3G19840_001, GSMUA_Achr3G19940_001, GSMUA_Achr3G20720_001, GSMUA_Achr3G21370_001, GSMUA_Achr3G21500_001, GSMUA_Achr3G21590_001, GSMUA_Achr3G21820_001, GSMUA_Achr3G22610_001,
GSMUA_Achr3G23710_001, GSMUA_Achr3G23720_001, GSMUA_Achr3G23900_001, GSMUA_Achr3G24850_001, GSMUA_Achr3G25240_001, GSMUA_Achr3G25340_001, GSMUA_Achr3G25480_001, GSMUA_Achr3G25540_001, GSMUA_Achr3G25610_001, GSMUA_Achr3G25712_001, GSMUA_Achr3G25770_001, GSMUA_Achr3G25920_001, GSMUA_Achr3G26340_001, GSMUA_Achr3G26420_001, GSMUA_Achr3G26700_001, GSMUA_Achr3G27050_001, GSMUA_Achr3G27100_001, GSMUA_Achr3G27400_001, GSMUA_Achr3G27890_001, GSMUA_Achr3G28010_001, GSMUA_Achr3G28370_001, GSMUA_Achr3G28540_001, GSMUA_Achr3G28830_001, GSMUA_Achr3G29440_001, GSMUA_Achr3G29950_001,
GSMUA_Achr3G30280_001, GSMUA_Achr3G30600_001, GSMUA_Achr3G30620_001, GSMUA_Achr3G30630_001, GSMUA_Achr3G30712_001, GSMUA_Achr3G30720_001, GSMUA_Achr3G30770_001, GSMUA_Achr3G31190_001, GSMUA_Achr3G31410_001, GSMUA_Achr3G31580_001, GSMUA_Achr3G31600_001, GSMUA_Achr3G32100_001, GSMUA_Achr4G00460_001, GSMUA_Achr4G00690_001, GSMUA_Achr4G00850_001, GSMUA_Achr4G01210_001, GSMUA_Achr4G01290_001, GSMUA_Achr4G01410_001, GSMUA_Achr4G02120_001, GSMUA_Achr4G02760_001, GSMUA_Achr4G02930_001, GSMUA_Achr4G03040_001, GSMUA_Achr4G03210_001, GSMUA_Achr4G03330_001, GSMUA_Achr4G03370_001,
GSMUA_Achr4G03600_001, GSMUA_Achr4G03780_001, GSMUA_Achr4G03870_001, GSMUA_Achr4G03940_001, GSMUA_Achr4G04390_001, GSMUA_Achr4G04420_001, GSMUA_Achr4G04710_001, GSMUA_Achr4G04820_001, GSMUA_Achr4G04890_001, GSMUA_Achr4G05700_001, GSMUA_Achr4G05980_001, GSMUA_Achr4G06340_001, GSMUA_Achr4G06410_001, GSMUA_Achr4G06550_001, GSMUA_Achr4G06860_001, GSMUA_Achr4G06980_001, GSMUA_Achr4G07160_001, GSMUA_Achr4G07360_001, GSMUA_Achr4G07400_001, GSMUA_Achr4G07910_001, GSMUA_Achr4G08010_001, GSMUA_Achr4G08402_001, GSMUA_Achr4G08670_001, GSMUA_Achr4G08770_001, GSMUA_Achr4G08850_001,
GSMUA_Achr4G09050_001, GSMUA_Achr4G09060_001, GSMUA_Achr4G09560_001, GSMUA_Achr4G09570_001, GSMUA_Achr4G09790_001, GSMUA_Achr4G09920_001, GSMUA_Achr4G10020_001, GSMUA_Achr4G10202_001, GSMUA_Achr4G10210_001, GSMUA_Achr4G10430_001, GSMUA_Achr4G10620_001, GSMUA_Achr4G10800_001, GSMUA_Achr4G10850_001, GSMUA_Achr4G10900_001, GSMUA_Achr4G10950_001, GSMUA_Achr4G11390_001, GSMUA_Achr4G12170_001, GSMUA_Achr4G12250_001, GSMUA_Achr4G13160_001, GSMUA_Achr4G13462_001, GSMUA_Achr4G13470_001, GSMUA_Achr4G13990_001, GSMUA_Achr4G14150_001, GSMUA_Achr4G14210_001, GSMUA_Achr4G14380_001,
GSMUA_Achr4G14680_001, GSMUA_Achr4G14960_001, GSMUA_Achr4G14970_001, GSMUA_Achr4G14980_001, GSMUA_Achr4G15120_001, GSMUA_Achr4G15190_001, GSMUA_Achr4G15550_001, GSMUA_Achr4G15830_001, GSMUA_Achr4G16350_001, GSMUA_Achr4G16420_001, GSMUA_Achr4G16540_001, GSMUA_Achr4G16650_001, GSMUA_Achr4G16730_001, GSMUA_Achr4G17540_001, GSMUA_Achr4G17860_001, GSMUA_Achr4G18670_001, GSMUA_Achr4G19050_001, GSMUA_Achr4G19180_001, GSMUA_Achr4G19300_001, GSMUA_Achr4G19450_001, GSMUA_Achr4G19510_001, GSMUA_Achr4G19520_001, GSMUA_Achr4G19670_001, GSMUA_Achr4G19720_001, GSMUA_Achr4G19750_001,
GSMUA_Achr4G19910_001, GSMUA_Achr4G19920_001, GSMUA_Achr4G19990_001, GSMUA_Achr4G20100_001, GSMUA_Achr4G20210_001, GSMUA_Achr4G21170_001, GSMUA_Achr4G21420_001, GSMUA_Achr4G21830_001, GSMUA_Achr4G22170_001, GSMUA_Achr4G22330_001, GSMUA_Achr4G22890_001, GSMUA_Achr4G22920_001, GSMUA_Achr4G23130_001, GSMUA_Achr4G23390_001, GSMUA_Achr4G24020_001, GSMUA_Achr4G24170_001, GSMUA_Achr4G24180_001, GSMUA_Achr4G24300_001, GSMUA_Achr4G24690_001, GSMUA_Achr4G25020_001, GSMUA_Achr4G25160_001, GSMUA_Achr4G25212_001, GSMUA_Achr4G25220_001, GSMUA_Achr4G25390_001, GSMUA_Achr4G25720_001,
GSMUA_Achr4G25730_001, GSMUA_Achr4G25780_001, GSMUA_Achr4G26100_001, GSMUA_Achr4G26170_001, GSMUA_Achr4G26690_001, GSMUA_Achr4G26930_001, GSMUA_Achr4G27020_001, GSMUA_Achr4G27090_001, GSMUA_Achr4G27280_001, GSMUA_Achr4G29440_001, GSMUA_Achr4G29580_001, GSMUA_Achr4G29650_001, GSMUA_Achr4G29830_001, GSMUA_Achr4G30170_001, GSMUA_Achr4G30470_001, GSMUA_Achr4G31490_001, GSMUA_Achr4G31550_001, GSMUA_Achr4G31940_001, GSMUA_Achr4G32340_001, GSMUA_Achr4G32620_001, GSMUA_Achr4G32690_001, GSMUA_Achr4G32710_001, GSMUA_Achr4G32930_001, GSMUA_Achr4G32950_001, GSMUA_Achr4G33250_001,
GSMUA_Achr4G33350_001, GSMUA_Achr4G33580_001, GSMUA_Achr5G00130_001, GSMUA_Achr5G00340_001, GSMUA_Achr5G00560_001, GSMUA_Achr5G00570_001, GSMUA_Achr5G00600_001, GSMUA_Achr5G00610_001, GSMUA_Achr5G00620_001, GSMUA_Achr5G01610_001, GSMUA_Achr5G01910_001, GSMUA_Achr5G02040_001, GSMUA_Achr5G02090_001, GSMUA_Achr5G02440_001, GSMUA_Achr5G02500_001, GSMUA_Achr5G02870_001, GSMUA_Achr5G03550_001, GSMUA_Achr5G03580_001, GSMUA_Achr5G03640_001, GSMUA_Achr5G03690_001, GSMUA_Achr5G03820_001, GSMUA_Achr5G03830_001, GSMUA_Achr5G04280_001, GSMUA_Achr5G04600_001, GSMUA_Achr5G04920_001,
GSMUA_Achr5G05340_001, GSMUA_Achr5G05610_001, GSMUA_Achr5G06140_001, GSMUA_Achr5G06450_001, GSMUA_Achr5G06570_001, GSMUA_Achr5G06640_001, GSMUA_Achr5G06770_001, GSMUA_Achr5G06790_001, GSMUA_Achr5G07010_001, GSMUA_Achr5G07050_001, GSMUA_Achr5G07390_001, GSMUA_Achr5G07470_001, GSMUA_Achr5G07510_001, GSMUA_Achr5G07810_001, GSMUA_Achr5G08740_001, GSMUA_Achr5G09620_001, GSMUA_Achr5G09830_001, GSMUA_Achr5G10340_001, GSMUA_Achr5G10730_001, GSMUA_Achr5G10970_001, GSMUA_Achr5G11410_001, GSMUA_Achr5G11590_001, GSMUA_Achr5G11840_001, GSMUA_Achr5G12410_001, GSMUA_Achr5G12440_001
